Path2Models BMID000000142146: Caprolactam degradation
Organism: Thiomonas sp. (strain 3As)
2 reactions and 4 genes.
The model assigns no subsystems; reactions are grouped by the KEGG pathway of their KEGG reaction, so a group may be only a fragment of its pathway. Arrows are two-way because the pipeline did not curate directions.

1. (3S)-3-hydroxyacyl-CoA hydro-lyase, EC 4.2.1.17
   H2O + 2,3-didehydroadipoyl-CoA <-> 3-hydroxyadipyl-CoA  (intracellular)
   Genes: THI_RS01575 or THI_RS02175

2. (S)-3-hydroxyacyl-CoA:NAD+ oxidoreductase, EC 1.1.1.157, 1.1.1.35
   H(+) + NADH(2-) + 3-oxoadipyl-CoA(5-) <-> 3-hydroxyadipyl-CoA + NAD(+)  (intracellular)
   Genes: THI_RS02180 or THI_RS16410